Regulon: Aco014780 targets (part 2 of 5)
Species: Ananas comosus
Database: PlantRegMap
Method: promoter scan with the factor's binding motif, no further support

Genes with the motif in their promoter, continued:
Aco005262, Aco005265, Aco005269, Aco005272, Aco005273, Aco005274, Aco005276, Aco005277, Aco005278, Aco005279, Aco005281, Aco005282, Aco005285, Aco005292, Aco005293, Aco005297, Aco005303, Aco005305, Aco005306, Aco005312, Aco005314, Aco005316, Aco005318, Aco005319, Aco005327,
Aco005328, Aco005330, Aco005332, Aco005333, Aco005337, Aco005338, Aco005339, Aco005341, Aco005346, Aco005349, Aco005350, Aco005351, Aco005353, Aco005354, Aco005356, Aco005357, Aco005358, Aco005359, Aco005360, Aco005361, Aco005365, Aco005366, Aco005372, Aco005373, Aco005374,
Aco005375, Aco005376, Aco005378, Aco005379, Aco005380, Aco005383, Aco005384, Aco005393, Aco005395, Aco005397, Aco005399, Aco005401, Aco005404, Aco005406, Aco005407, Aco005409, Aco005411, Aco005412, Aco005413, Aco005415, Aco005422, Aco005423, Aco005424, Aco005430, Aco005432,
Aco005434, Aco005437, Aco005438, Aco005439, Aco005440, Aco005443, Aco005444, Aco005445, Aco005446, Aco005448, Aco005449, Aco005454, Aco005458, Aco005459, Aco005462, Aco005464, Aco005465, Aco005466, Aco005471, Aco005472, Aco005473, Aco005476, Aco005477, Aco005478, Aco005481,
Aco005482, Aco005485, Aco005487, Aco005491, Aco005495, Aco005496, Aco005497, Aco005498, Aco005499, Aco005500, Aco005501, Aco005502, Aco005503, Aco005505, Aco005506, Aco005509, Aco005510, Aco005514, Aco005515, Aco005517, Aco005523, Aco005529, Aco005530, Aco005531, Aco005533,
Aco005535, Aco005539, Aco005540, Aco005547, Aco005548, Aco005550, Aco005552, Aco005555, Aco005556, Aco005557, Aco005561, Aco005562, Aco005564, Aco005571, Aco005572, Aco005573, Aco005579, Aco005580, Aco005583, Aco005584, Aco005587, Aco005590, Aco005591, Aco005592, Aco005593,
Aco005594, Aco005595, Aco005597, Aco005598, Aco005599, Aco005602, Aco005603, Aco005605, Aco005607, Aco005608, Aco005609, Aco005614, Aco005616, Aco005617, Aco005618, Aco005622, Aco005623, Aco005624, Aco005625, Aco005626, Aco005627, Aco005630, Aco005632, Aco005638, Aco005639,
Aco005641, Aco005643, Aco005645, Aco005646, Aco005647, Aco005648, Aco005650, Aco005651, Aco005655, Aco005658, Aco005659, Aco005660, Aco005663, Aco005664, Aco005666, Aco005668, Aco005669, Aco005675, Aco005676, Aco005678, Aco005684, Aco005685, Aco005686, Aco005689, Aco005690,
Aco005692, Aco005695, Aco005699, Aco005700, Aco005701, Aco005707, Aco005709, Aco005711, Aco005713, Aco005714, Aco005716, Aco005717, Aco005718, Aco005723, Aco005727, Aco005728, Aco005732, Aco005733, Aco005734, Aco005735, Aco005736, Aco005737, Aco005739, Aco005742, Aco005743,
Aco005744, Aco005745, Aco005746, Aco005747, Aco005748, Aco005754, Aco005755, Aco005756, Aco005757, Aco005758, Aco005759, Aco005760, Aco005761, Aco005765, Aco005766, Aco005767, Aco005768, Aco005771, Aco005772, Aco005775, Aco005777, Aco005779, Aco005780, Aco005781, Aco005784,
Aco005788, Aco005789, Aco005790, Aco005792, Aco005793, Aco005795, Aco005796, Aco005797, Aco005798, Aco005799, Aco005800, Aco005801, Aco005802, Aco005803, Aco005804, Aco005805, Aco005808, Aco005813, Aco005814, Aco005818, Aco005820, Aco005823, Aco005824, Aco005825, Aco005826,
Aco005827, Aco005832, Aco005833, Aco005834, Aco005835, Aco005836, Aco005837, Aco005838, Aco005840, Aco005841, Aco005842, Aco005843, Aco005844, Aco005845, Aco005846, Aco005848, Aco005849, Aco005852, Aco005855, Aco005857, Aco005858, Aco005862, Aco005863, Aco005867, Aco005868,
Aco005869, Aco005870, Aco005871, Aco005872, Aco005874, Aco005875, Aco005876, Aco005878, Aco005879, Aco005880, Aco005881, Aco005882, Aco005884, Aco005885, Aco005887, Aco005888, Aco005891, Aco005893, Aco005894, Aco005895, Aco005899, Aco005901, Aco005904, Aco005907, Aco005913,
Aco005918, Aco005919, Aco005920, Aco005922, Aco005923, Aco005926, Aco005927, Aco005928, Aco005929, Aco005930, Aco005931, Aco005933, Aco005934, Aco005936, Aco005937, Aco005939, Aco005942, Aco005943, Aco005944, Aco005945, Aco005948, Aco005950, Aco005951, Aco005954, Aco005955,
Aco005956, Aco005959, Aco005966, Aco005968, Aco005970, Aco005975, Aco005976, Aco005977, Aco005978, Aco005982, Aco005984, Aco005985, Aco005986, Aco005989, Aco005991, Aco005995, Aco005996, Aco005998, Aco005999, Aco006004, Aco006005, Aco006008, Aco006009, Aco006011, Aco006014,
Aco006015, Aco006016, Aco006017, Aco006019, Aco006022, Aco006024, Aco006025, Aco006030, Aco006031, Aco006034, Aco006035, Aco006036, Aco006037, Aco006038, Aco006042, Aco006044, Aco006045, Aco006047, Aco006049, Aco006054, Aco006056, Aco006058, Aco006060, Aco006063, Aco006064,
Aco006065, Aco006066, Aco006067, Aco006073, Aco006074, Aco006077, Aco006079, Aco006080, Aco006081, Aco006082, Aco006084, Aco006089, Aco006090, Aco006093, Aco006096, Aco006097, Aco006099, Aco006101, Aco006103, Aco006104, Aco006105, Aco006106, Aco006114, Aco006120, Aco006121,
Aco006123, Aco006125, Aco006127, Aco006128, Aco006130, Aco006133, Aco006134, Aco006137, Aco006138, Aco006139, Aco006142, Aco006144, Aco006145, Aco006146, Aco006147, Aco006148, Aco006150, Aco006151, Aco006156, Aco006157, Aco006158, Aco006160, Aco006163, Aco006167, Aco006168,
Aco006170, Aco006171, Aco006173, Aco006176, Aco006177, Aco006178, Aco006179, Aco006180, Aco006182, Aco006183, Aco006184, Aco006185, Aco006186, Aco006189, Aco006192, Aco006194, Aco006201, Aco006202, Aco006203, Aco006207, Aco006208, Aco006209, Aco006211, Aco006212, Aco006214,
Aco006215, Aco006216, Aco006217, Aco006218, Aco006221, Aco006222, Aco006223, Aco006225, Aco006227, Aco006228, Aco006230, Aco006234, Aco006235, Aco006236, Aco006238, Aco006239, Aco006240, Aco006241, Aco006242, Aco006244, Aco006245, Aco006247, Aco006248, Aco006251, Aco006253,
Aco006254, Aco006255, Aco006257, Aco006258, Aco006262, Aco006263, Aco006264, Aco006265, Aco006267, Aco006269, Aco006271, Aco006272, Aco006274, Aco006277, Aco006278, Aco006280, Aco006282, Aco006283, Aco006285, Aco006287, Aco006288, Aco006289, Aco006290, Aco006292, Aco006293,
Aco006296, Aco006297, Aco006300, Aco006303, Aco006304, Aco006308, Aco006309, Aco006311, Aco006314, Aco006315, Aco006316, Aco006317, Aco006318, Aco006320, Aco006321, Aco006323, Aco006325, Aco006326, Aco006329, Aco006330, Aco006332, Aco006333, Aco006334, Aco006337, Aco006341,
Aco006343, Aco006347, Aco006348, Aco006349, Aco006351, Aco006352, Aco006353, Aco006354, Aco006355, Aco006356, Aco006357, Aco006360, Aco006361, Aco006364, Aco006365, Aco006366, Aco006368, Aco006370, Aco006372, Aco006374, Aco006378, Aco006379, Aco006380, Aco006381, Aco006384,
Aco006385, Aco006386, Aco006388, Aco006390, Aco006391, Aco006394, Aco006395, Aco006397, Aco006398, Aco006399, Aco006400, Aco006402, Aco006403, Aco006406, Aco006407, Aco006408, Aco006409, Aco006410, Aco006411, Aco006412, Aco006413, Aco006414, Aco006416, Aco006417, Aco006421,
Aco006423, Aco006424, Aco006427, Aco006430, Aco006434, Aco006437, Aco006440, Aco006442, Aco006443, Aco006445, Aco006448, Aco006449, Aco006450, Aco006452, Aco006453, Aco006454, Aco006455, Aco006456, Aco006457, Aco006459, Aco006460, Aco006461, Aco006463, Aco006464, Aco006465,
Aco006466, Aco006468, Aco006470, Aco006471, Aco006472, Aco006475, Aco006476, Aco006477, Aco006478, Aco006480, Aco006481, Aco006482, Aco006483, Aco006484, Aco006485, Aco006486, Aco006489, Aco006490, Aco006492, Aco006494, Aco006495, Aco006496, Aco006498, Aco006499, Aco006501,
Aco006502, Aco006503, Aco006505, Aco006507, Aco006511, Aco006513, Aco006514, Aco006516, Aco006517, Aco006518, Aco006519, Aco006521, Aco006524, Aco006525, Aco006526, Aco006527, Aco006529, Aco006530, Aco006535, Aco006537, Aco006538, Aco006539, Aco006541, Aco006543, Aco006545,
Aco006546, Aco006547, Aco006548, Aco006549, Aco006551, Aco006552, Aco006558, Aco006560, Aco006561, Aco006565, Aco006566, Aco006567, Aco006569, Aco006571, Aco006572, Aco006574, Aco006576, Aco006577, Aco006578, Aco006581, Aco006582, Aco006583, Aco006584, Aco006585, Aco006586,
Aco006587, Aco006589, Aco006590, Aco006591, Aco006592, Aco006593, Aco006594, Aco006596, Aco006597, Aco006599, Aco006600, Aco006602, Aco006603, Aco006606, Aco006608, Aco006609, Aco006610, Aco006611, Aco006612, Aco006616, Aco006617, Aco006620, Aco006622, Aco006623, Aco006624,
Aco006625, Aco006626, Aco006627, Aco006628, Aco006629, Aco006630, Aco006631, Aco006633, Aco006634, Aco006635, Aco006639, Aco006640, Aco006641, Aco006642, Aco006643, Aco006645, Aco006646, Aco006649, Aco006652, Aco006655, Aco006657, Aco006658, Aco006659, Aco006660, Aco006663,
Aco006664, Aco006665, Aco006666, Aco006667, Aco006668, Aco006669, Aco006671, Aco006672, Aco006676, Aco006677, Aco006682, Aco006683, Aco006686, Aco006687, Aco006690, Aco006691, Aco006692, Aco006693, Aco006695, Aco006696, Aco006700, Aco006704, Aco006707, Aco006709, Aco006711,
Aco006714, Aco006715, Aco006717, Aco006719, Aco006722, Aco006723, Aco006727, Aco006733, Aco006734, Aco006736, Aco006737, Aco006739, Aco006741, Aco006742, Aco006743, Aco006744, Aco006746, Aco006752, Aco006754, Aco006755, Aco006756, Aco006758, Aco006761, Aco006765, Aco006766,
Aco006768, Aco006769, Aco006773, Aco006774, Aco006775, Aco006777, Aco006779, Aco006780, Aco006781, Aco006783, Aco006786, Aco006787, Aco006789, Aco006790, Aco006792, Aco006796, Aco006797, Aco006798, Aco006800, Aco006802, Aco006805, Aco006806, Aco006808, Aco006809, Aco006810,
Aco006811, Aco006813, Aco006814, Aco006815, Aco006816, Aco006820, Aco006821, Aco006822, Aco006826, Aco006830, Aco006831, Aco006834, Aco006835, Aco006836, Aco006837, Aco006838, Aco006839, Aco006842, Aco006843, Aco006844, Aco006845, Aco006851, Aco006855, Aco006856, Aco006858,
Aco006859, Aco006861, Aco006865, Aco006866, Aco006867, Aco006868, Aco006872, Aco006875, Aco006882, Aco006883, Aco006884, Aco006885, Aco006886, Aco006887, Aco006889, Aco006890, Aco006894, Aco006895, Aco006897, Aco006898, Aco006900, Aco006903, Aco006907, Aco006909, Aco006910,
Aco006911, Aco006914, Aco006919, Aco006921, Aco006923, Aco006924, Aco006935, Aco006940, Aco006941, Aco006942, Aco006944, Aco006947, Aco006948, Aco006949, Aco006951, Aco006952, Aco006953, Aco006956, Aco006958, Aco006963, Aco006967, Aco006968, Aco006969, Aco006971, Aco006972,
Aco006973, Aco006974, Aco006975, Aco006977, Aco006979, Aco006982, Aco006986, Aco006987, Aco006988, Aco006989, Aco006990, Aco006991, Aco006998, Aco007002, Aco007004, Aco007008, Aco007009, Aco007010, Aco007011, Aco007012, Aco007013, Aco007014, Aco007015, Aco007016, Aco007020,
Aco007021, Aco007022, Aco007026, Aco007027, Aco007029, Aco007030, Aco007032, Aco007034, Aco007035, Aco007036, Aco007038, Aco007041, Aco007042, Aco007043, Aco007044, Aco007045, Aco007046, Aco007047, Aco007049, Aco007053, Aco007054, Aco007057, Aco007058, Aco007061, Aco007063,
Aco007065, Aco007067, Aco007069, Aco007070, Aco007072, Aco007077, Aco007079, Aco007080, Aco007082, Aco007083, Aco007085, Aco007086, Aco007087, Aco007090, Aco007097, Aco007099, Aco007101, Aco007102, Aco007103, Aco007104, Aco007108, Aco007112, Aco007114, Aco007115, Aco007116,
Aco007120, Aco007121, Aco007122, Aco007123, Aco007125, Aco007128, Aco007130, Aco007131, Aco007133, Aco007135, Aco007136, Aco007137, Aco007138, Aco007141, Aco007147, Aco007148, Aco007150, Aco007151, Aco007152, Aco007153, Aco007154, Aco007156, Aco007157, Aco007158, Aco007160,
Aco007161, Aco007163, Aco007164, Aco007165, Aco007166, Aco007168, Aco007171, Aco007175, Aco007176, Aco007181, Aco007185, Aco007187, Aco007188, Aco007189, Aco007192, Aco007193, Aco007195, Aco007196, Aco007200, Aco007201, Aco007202, Aco007203, Aco007204, Aco007205, Aco007206,
Aco007207, Aco007208, Aco007212, Aco007213, Aco007216, Aco007219, Aco007222, Aco007223, Aco007225, Aco007237, Aco007240, Aco007243, Aco007246, Aco007248, Aco007252, Aco007257, Aco007259, Aco007260, Aco007261, Aco007262, Aco007264, Aco007267, Aco007268, Aco007269, Aco007274,
Aco007275, Aco007277, Aco007281, Aco007282, Aco007285, Aco007291, Aco007292, Aco007293, Aco007294, Aco007295, Aco007300, Aco007305, Aco007307, Aco007310, Aco007314, Aco007315, Aco007316, Aco007317, Aco007319, Aco007320, Aco007321, Aco007322, Aco007323, Aco007324, Aco007327,
Aco007330, Aco007331, Aco007332, Aco007337, Aco007338, Aco007339, Aco007340, Aco007341, Aco007343, Aco007345, Aco007347, Aco007348, Aco007350, Aco007351, Aco007352, Aco007353, Aco007355, Aco007356, Aco007357, Aco007358, Aco007359, Aco007360, Aco007361, Aco007363, Aco007365,
Aco007366, Aco007367, Aco007369, Aco007371, Aco007373, Aco007374, Aco007375, Aco007376, Aco007377, Aco007380, Aco007381, Aco007383, Aco007385, Aco007387, Aco007388, Aco007392, Aco007393, Aco007404, Aco007406, Aco007407, Aco007409, Aco007410, Aco007413, Aco007415, Aco007416,
Aco007417, Aco007418, Aco007420, Aco007423, Aco007425, Aco007428, Aco007429, Aco007431, Aco007434, Aco007438, Aco007439, Aco007440, Aco007441, Aco007442, Aco007443, Aco007444, Aco007445, Aco007446, Aco007448, Aco007449, Aco007450, Aco007456, Aco007458, Aco007461, Aco007462,
Aco007465, Aco007466, Aco007467, Aco007468, Aco007469, Aco007470, Aco007474, Aco007475, Aco007478, Aco007479, Aco007480, Aco007481, Aco007482, Aco007484, Aco007485, Aco007487, Aco007488, Aco007489, Aco007490, Aco007493, Aco007494, Aco007496, Aco007497, Aco007498, Aco007499,
Aco007500, Aco007502, Aco007504, Aco007505, Aco007506, Aco007507, Aco007508, Aco007509, Aco007517, Aco007518, Aco007519, Aco007521, Aco007522, Aco007525, Aco007528, Aco007529, Aco007530, Aco007531, Aco007533, Aco007534, Aco007535, Aco007536, Aco007539, Aco007542, Aco007544,
Aco007545, Aco007546, Aco007547, Aco007549, Aco007550, Aco007554, Aco007559, Aco007560, Aco007561, Aco007563, Aco007566, Aco007570, Aco007574, Aco007575, Aco007581, Aco007582, Aco007585, Aco007586, Aco007589, Aco007592, Aco007593, Aco007597, Aco007599, Aco007600, Aco007601,
Aco007605, Aco007606, Aco007607, Aco007608, Aco007609, Aco007610, Aco007611, Aco007612, Aco007613, Aco007614, Aco007615, Aco007619, Aco007622, Aco007625, Aco007626, Aco007628, Aco007629, Aco007630, Aco007633, Aco007634, Aco007635, Aco007642, Aco007644, Aco007652, Aco007653,
Aco007654, Aco007656, Aco007657, Aco007658, Aco007659, Aco007660, Aco007662, Aco007665, Aco007666, Aco007674, Aco007678, Aco007679, Aco007680, Aco007682, Aco007685, Aco007693, Aco007694, Aco007704, Aco007705, Aco007706, Aco007707, Aco007709, Aco007710, Aco007713, Aco007714,
Aco007716, Aco007718, Aco007721, Aco007722, Aco007726, Aco007727, Aco007728, Aco007730, Aco007731, Aco007733, Aco007734, Aco007735, Aco007739, Aco007740, Aco007741, Aco007742, Aco007743, Aco007744, Aco007747, Aco007748, Aco007753, Aco007754, Aco007756, Aco007758, Aco007759,
Aco007764, Aco007766, Aco007769, Aco007770, Aco007772, Aco007774, Aco007776, Aco007777, Aco007778, Aco007785, Aco007786, Aco007790, Aco007791, Aco007794, Aco007796, Aco007797, Aco007798, Aco007802, Aco007803, Aco007804, Aco007805, Aco007812, Aco007814, Aco007816, Aco007822,
Aco007824, Aco007825, Aco007826, Aco007827, Aco007828, Aco007829, Aco007830, Aco007831, Aco007832, Aco007833, Aco007834, Aco007835, Aco007836, Aco007837, Aco007838, Aco007839, Aco007840, Aco007841, Aco007843, Aco007847, Aco007848, Aco007849, Aco007851, Aco007852, Aco007854,
Aco007861, Aco007864, Aco007865, Aco007868, Aco007869, Aco007871, Aco007875, Aco007876, Aco007878, Aco007881, Aco007883, Aco007884, Aco007885, Aco007887, Aco007888, Aco007889, Aco007890, Aco007891, Aco007893, Aco007895, Aco007899, Aco007900, Aco007902, Aco007903, Aco007907,
Aco007908, Aco007909, Aco007912, Aco007913, Aco007915, Aco007916, Aco007918, Aco007920, Aco007921, Aco007922, Aco007925, Aco007926, Aco007927, Aco007928, Aco007929, Aco007930, Aco007931, Aco007932, Aco007937, Aco007941, Aco007945, Aco007950, Aco007953, Aco007954, Aco007955,
Aco007956, Aco007958, Aco007960, Aco007961, Aco007962, Aco007963, Aco007964, Aco007966, Aco007969, Aco007970, Aco007971, Aco007973, Aco007975, Aco007976, Aco007979, Aco007982, Aco007985, Aco007989, Aco007990, Aco007993, Aco007996, Aco007999, Aco008002, Aco008003, Aco008008,
Aco008011, Aco008012, Aco008013, Aco008016, Aco008018, Aco008019, Aco008021, Aco008023, Aco008025, Aco008026, Aco008027, Aco008029, Aco008030, Aco008032, Aco008033, Aco008035, Aco008036, Aco008037, Aco008038, Aco008040, Aco008042, Aco008043, Aco008045, Aco008046, Aco008047,
Aco008048, Aco008050, Aco008055, Aco008056, Aco008057, Aco008060, Aco008062, Aco008063, Aco008065, Aco008066, Aco008071, Aco008075, Aco008076, Aco008078, Aco008079, Aco008080, Aco008081, Aco008082, Aco008083, Aco008085, Aco008086, Aco008094, Aco008095, Aco008097, Aco008098,
Aco008099, Aco008100, Aco008102, Aco008104, Aco008108, Aco008109, Aco008110, Aco008112, Aco008114, Aco008126, Aco008135, Aco008136, Aco008138, Aco008139, Aco008142, Aco008143, Aco008144, Aco008149, Aco008150, Aco008155, Aco008156, Aco008159, Aco008161, Aco008163, Aco008164,
Aco008165, Aco008166, Aco008167, Aco008168, Aco008169, Aco008170, Aco008171, Aco008174, Aco008176, Aco008177, Aco008178, Aco008179, Aco008180, Aco008183, Aco008185, Aco008187, Aco008188, Aco008189, Aco008190, Aco008191, Aco008193, Aco008194, Aco008195, Aco008196, Aco008197,
Aco008199, Aco008200, Aco008201, Aco008202, Aco008203, Aco008204, Aco008205, Aco008208, Aco008209, Aco008210, Aco008211, Aco008212, Aco008214, Aco008215, Aco008218, Aco008220, Aco008222, Aco008226, Aco008228, Aco008229, Aco008233, Aco008234, Aco008235, Aco008236, Aco008237,
Aco008239, Aco008241, Aco008242, Aco008243, Aco008244, Aco008247, Aco008249, Aco008251, Aco008252, Aco008254, Aco008255, Aco008256, Aco008259, Aco008260, Aco008261, Aco008264, Aco008265, Aco008268, Aco008269, Aco008271, Aco008272, Aco008275, Aco008276, Aco008277, Aco008280,
Aco008281, Aco008282, Aco008283, Aco008284, Aco008285, Aco008290, Aco008291, Aco008292, Aco008294, Aco008295, Aco008296, Aco008297, Aco008298, Aco008299, Aco008300, Aco008301, Aco008302, Aco008306, Aco008309, Aco008311, Aco008312, Aco008313, Aco008314, Aco008315, Aco008316,
Aco008319, Aco008320, Aco008321, Aco008322, Aco008323, Aco008325, Aco008326, Aco008330, Aco008331, Aco008332, Aco008333, Aco008334, Aco008338, Aco008339, Aco008341, Aco008342, Aco008343, Aco008346, Aco008347, Aco008350, Aco008351, Aco008352, Aco008354, Aco008355, Aco008356,
Aco008358, Aco008359, Aco008360, Aco008361, Aco008362, Aco008363, Aco008365, Aco008366, Aco008367, Aco008368, Aco008370, Aco008371, Aco008372, Aco008374, Aco008375, Aco008379, Aco008381, Aco008387, Aco008394, Aco008396, Aco008397, Aco008398, Aco008399, Aco008400, Aco008403,
Aco008405, Aco008406, Aco008407, Aco008408, Aco008409, Aco008410, Aco008414, Aco008416, Aco008417, Aco008420, Aco008422, Aco008423, Aco008425, Aco008426, Aco008431, Aco008432, Aco008433, Aco008434, Aco008437, Aco008438, Aco008440, Aco008441, Aco008444, Aco008446, Aco008447,
Aco008448, Aco008449, Aco008450, Aco008455, Aco008458, Aco008459, Aco008460, Aco008470, Aco008471, Aco008474, Aco008476, Aco008479, Aco008480, Aco008481, Aco008483, Aco008485, Aco008486, Aco008487, Aco008488, Aco008489, Aco008490, Aco008492, Aco008500, Aco008502, Aco008508,
Aco008509, Aco008510, Aco008511, Aco008522, Aco008523, Aco008524, Aco008529, Aco008531, Aco008532, Aco008535, Aco008537, Aco008540, Aco008541, Aco008545, Aco008547, Aco008548, Aco008550, Aco008551, Aco008552, Aco008555, Aco008557, Aco008559, Aco008561, Aco008562, Aco008564,
Aco008566, Aco008567, Aco008568, Aco008572, Aco008573, Aco008579, Aco008580, Aco008581, Aco008582, Aco008583, Aco008585, Aco008588, Aco008591, Aco008592, Aco008594, Aco008595, Aco008610, Aco008615, Aco008617, Aco008625, Aco008626, Aco008627, Aco008629, Aco008630, Aco008632,
Aco008633, Aco008640, Aco008641, Aco008646, Aco008647, Aco008649, Aco008651, Aco008653, Aco008654, Aco008655, Aco008656, Aco008657, Aco008658, Aco008659, Aco008661, Aco008662, Aco008663, Aco008665, Aco008667, Aco008668, Aco008670, Aco008675, Aco008678, Aco008679, Aco008680,
Aco008681, Aco008682, Aco008687, Aco008688, Aco008689, Aco008690, Aco008693, Aco008694, Aco008695, Aco008696, Aco008697, Aco008698, Aco008700, Aco008702, Aco008704, Aco008705, Aco008706, Aco008707, Aco008709, Aco008714, Aco008717, Aco008719, Aco008721, Aco008722, Aco008724,
Aco008725, Aco008726, Aco008727, Aco008729, Aco008731, Aco008734, Aco008738, Aco008740, Aco008741, Aco008743, Aco008745, Aco008747, Aco008751, Aco008752, Aco008753, Aco008754, Aco008761, Aco008764, Aco008765, Aco008768, Aco008770, Aco008771, Aco008772, Aco008773, Aco008775,
Aco008778, Aco008779, Aco008780, Aco008783, Aco008784, Aco008785, Aco008786, Aco008788, Aco008789, Aco008790, Aco008791, Aco008792, Aco008795, Aco008799, Aco008803, Aco008809, Aco008810, Aco008811, Aco008812, Aco008813, Aco008814, Aco008815, Aco008818, Aco008820, Aco008823,
Aco008825, Aco008828, Aco008829, Aco008832, Aco008835, Aco008836, Aco008840, Aco008841, Aco008842, Aco008852, Aco008853, Aco008858, Aco008861, Aco008862, Aco008863, Aco008865, Aco008866, Aco008868, Aco008869, Aco008870, Aco008873, Aco008874, Aco008876, Aco008877, Aco008878,
Aco008880, Aco008882, Aco008886, Aco008888, Aco008889, Aco008890, Aco008892, Aco008896, Aco008898, Aco008899, Aco008902, Aco008903, Aco008907, Aco008908, Aco008909, Aco008910, Aco008911, Aco008912, Aco008918, Aco008919, Aco008923, Aco008927, Aco008933, Aco008934, Aco008937,
Aco008938, Aco008939, Aco008941, Aco008942, Aco008943, Aco008944, Aco008945, Aco008946, Aco008948, Aco008949, Aco008950, Aco008951, Aco008952, Aco008955, Aco008959, Aco008960, Aco008963, Aco008964, Aco008965, Aco008966, Aco008967, Aco008968, Aco008969, Aco008973, Aco008975,
Aco008980, Aco008981, Aco008982, Aco008983, Aco008984, Aco008987, Aco008989, Aco008990, Aco008991, Aco008997, Aco008998, Aco008999, Aco009000, Aco009001, Aco009009, Aco009010, Aco009011, Aco009014, Aco009016, Aco009018, Aco009019, Aco009021, Aco009023, Aco009025, Aco009026,
Aco009027, Aco009028, Aco009029, Aco009030, Aco009031, Aco009032, Aco009033, Aco009034, Aco009037, Aco009039, Aco009044, Aco009046, Aco009050, Aco009052, Aco009057, Aco009058, Aco009060, Aco009061, Aco009064, Aco009067, Aco009068, Aco009069, Aco009070, Aco009071, Aco009072,
Aco009073, Aco009074, Aco009076, Aco009079, Aco009080, Aco009081, Aco009082, Aco009086, Aco009087, Aco009088, Aco009091, Aco009093, Aco009096, Aco009100, Aco009105, Aco009107, Aco009108, Aco009110, Aco009111, Aco009114, Aco009123, Aco009126, Aco009127, Aco009128, Aco009129,
Aco009130, Aco009132, Aco009133, Aco009134, Aco009136, Aco009137, Aco009138, Aco009139, Aco009141, Aco009144, Aco009146, Aco009148, Aco009149, Aco009150, Aco009152, Aco009154, Aco009156, Aco009157, Aco009159, Aco009161, Aco009164, Aco009165, Aco009167, Aco009169, Aco009172,
Aco009173, Aco009174, Aco009175, Aco009178, Aco009179, Aco009180, Aco009181, Aco009182, Aco009184, Aco009185, Aco009186, Aco009187, Aco009188, Aco009189, Aco009190, Aco009192, Aco009193, Aco009194, Aco009195, Aco009196, Aco009197, Aco009199, Aco009201, Aco009202, Aco009203,
Aco009204, Aco009206, Aco009207, Aco009208, Aco009209, Aco009210, Aco009212, Aco009213, Aco009216, Aco009218, Aco009219, Aco009222, Aco009223, Aco009224, Aco009225, Aco009226, Aco009228, Aco009230, Aco009231, Aco009233, Aco009235, Aco009236, Aco009238, Aco009240, Aco009241,
Aco009242, Aco009244, Aco009245, Aco009246, Aco009247, Aco009249, Aco009250, Aco009253, Aco009254, Aco009255, Aco009258, Aco009259, Aco009261, Aco009262, Aco009265, Aco009270, Aco009272, Aco009275, Aco009277, Aco009278, Aco009279, Aco009280, Aco009281, Aco009282, Aco009283,
Aco009284, Aco009285, Aco009286, Aco009287, Aco009290, Aco009291, Aco009292, Aco009293, Aco009295, Aco009297, Aco009299, Aco009301, Aco009303, Aco009309, Aco009311, Aco009313, Aco009315, Aco009318, Aco009319, Aco009323, Aco009325, Aco009326, Aco009327, Aco009331, Aco009332,
Aco009334, Aco009335, Aco009337, Aco009340, Aco009342, Aco009343, Aco009346, Aco009349, Aco009350, Aco009351, Aco009352, Aco009353, Aco009356, Aco009359, Aco009360, Aco009363, Aco009364, Aco009365, Aco009366, Aco009369, Aco009371, Aco009372, Aco009374, Aco009375, Aco009377,
Aco009378, Aco009379, Aco009384, Aco009385, Aco009387, Aco009393, Aco009394, Aco009396, Aco009397, Aco009398, Aco009403, Aco009404, Aco009410, Aco009411, Aco009412, Aco009414, Aco009417, Aco009421, Aco009422, Aco009423, Aco009424, Aco009430, Aco009431, Aco009434, Aco009435,
Aco009436, Aco009439, Aco009449, Aco009450, Aco009452, Aco009453, Aco009457, Aco009458, Aco009466, Aco009467, Aco009471, Aco009472, Aco009474, Aco009475, Aco009477, Aco009478, Aco009479, Aco009480, Aco009482, Aco009484, Aco009485, Aco009486, Aco009487, Aco009488, Aco009490,
Aco009492, Aco009493, Aco009495, Aco009497, Aco009498, Aco009500, Aco009501, Aco009502, Aco009503, Aco009504, Aco009505, Aco009506, Aco009507, Aco009508, Aco009509, Aco009511, Aco009512, Aco009513, Aco009514, Aco009516, Aco009520, Aco009521, Aco009524, Aco009526, Aco009527,
Aco009528, Aco009529, Aco009530, Aco009531, Aco009532, Aco009533, Aco009534, Aco009535, Aco009539, Aco009540, Aco009546, Aco009548, Aco009549, Aco009553, Aco009556, Aco009559, Aco009562, Aco009563, Aco009564, Aco009566, Aco009567, Aco009569, Aco009570, Aco009572, Aco009573,
Aco009574, Aco009576, Aco009578, Aco009579, Aco009580, Aco009582, Aco009583, Aco009584, Aco009585, Aco009586, Aco009587, Aco009593, Aco009594, Aco009597, Aco009601, Aco009602, Aco009605, Aco009609, Aco009611, Aco009612, Aco009618, Aco009619, Aco009620, Aco009621, Aco009622,
Aco009623, Aco009624, Aco009625, Aco009626, Aco009630, Aco009632, Aco009636, Aco009641, Aco009643, Aco009645, Aco009646, Aco009647, Aco009648, Aco009649, Aco009652, Aco009653, Aco009654, Aco009656, Aco009657, Aco009661, Aco009662, Aco009663, Aco009664, Aco009665, Aco009666,
Aco009668, Aco009669, Aco009670, Aco009671, Aco009672, Aco009674, Aco009675, Aco009677, Aco009681, Aco009682, Aco009687, Aco009689, Aco009690, Aco009691, Aco009697, Aco009707, Aco009708, Aco009710, Aco009711, Aco009713, Aco009714, Aco009727, Aco009728, Aco009729, Aco009732,
Aco009734, Aco009740, Aco009742, Aco009746, Aco009747, Aco009748, Aco009749, Aco009750, Aco009753, Aco009755, Aco009758, Aco009762, Aco009766, Aco009767, Aco009772, Aco009774, Aco009775, Aco009776, Aco009778, Aco009779, Aco009780, Aco009781, Aco009782, Aco009784, Aco009788,
Aco009789, Aco009791, Aco009793, Aco009797, Aco009799, Aco009805, Aco009806, Aco009807, Aco009808, Aco009809, Aco009810, Aco009814, Aco009816, Aco009817, Aco009819, Aco009821, Aco009823, Aco009825, Aco009829, Aco009830, Aco009838, Aco009839, Aco009841, Aco009842, Aco009845,
Aco009846, Aco009847, Aco009848, Aco009849, Aco009851, Aco009852, Aco009855, Aco009856, Aco009858, Aco009867, Aco009868, Aco009876, Aco009877, Aco009880, Aco009883, Aco009885, Aco009886, Aco009887, Aco009890, Aco009892, Aco009896, Aco009899, Aco009900, Aco009902, Aco009903,
Aco009904, Aco009906, Aco009908, Aco009909, Aco009911, Aco009912, Aco009913, Aco009916, Aco009919, Aco009920, Aco009921, Aco009922, Aco009925, Aco009927, Aco009929, Aco009932, Aco009934, Aco009937, Aco009938, Aco009939, Aco009942, Aco009943, Aco009946, Aco009949, Aco009956,
Aco009957, Aco009958, Aco009959, Aco009960, Aco009962, Aco009963, Aco009964, Aco009967, Aco009968, Aco009969, Aco009971, Aco009972, Aco009975, Aco009978, Aco009982, Aco009983, Aco009985, Aco009986, Aco009987, Aco009988, Aco009990, Aco009991, Aco009992, Aco009993, Aco009996,
Aco009998, Aco009999, Aco010000, Aco010005, Aco010006, Aco010007, Aco010011, Aco010012, Aco010013, Aco010014, Aco010015, Aco010017, Aco010021, Aco010022, Aco010023, Aco010025, Aco010026, Aco010027, Aco010030, Aco010037, Aco010040, Aco010042, Aco010051, Aco010052, Aco010054,
Aco010058, Aco010060, Aco010064, Aco010071, Aco010077, Aco010081, Aco010083, Aco010084, Aco010086, Aco010087, Aco010088, Aco010092, Aco010094, Aco010095, Aco010096, Aco010097, Aco010098, Aco010101, Aco010102, Aco010104, Aco010107, Aco010109, Aco010112, Aco010113, Aco010114,
Aco010115, Aco010118, Aco010119, Aco010121, Aco010122, Aco010123, Aco010124, Aco010125, Aco010126, Aco010127, Aco010128, Aco010132, Aco010133, Aco010135, Aco010136, Aco010139, Aco010141, Aco010142, Aco010143, Aco010145, Aco010147, Aco010149, Aco010152, Aco010153, Aco010154,
Aco010156, Aco010157, Aco010159, Aco010162, Aco010163, Aco010164, Aco010166, Aco010167, Aco010169, Aco010170, Aco010171, Aco010174, Aco010175, Aco010176, Aco010177, Aco010181, Aco010182, Aco010183, Aco010184, Aco010186, Aco010187, Aco010189, Aco010190, Aco010191, Aco010195,
Aco010196, Aco010197, Aco010199, Aco010202, Aco010205, Aco010208, Aco010209, Aco010211, Aco010212, Aco010216, Aco010218, Aco010224, Aco010225, Aco010228, Aco010231, Aco010232, Aco010240, Aco010242, Aco010243, Aco010246, Aco010247, Aco010253, Aco010258, Aco010260, Aco010261
